Organism: Oryza alta
Source: MapMan bin assignment (PLAZA 5.0)

Genes assigned to this bin (9):
GWHGAZTO083396 GWHGAZTO092980 GWHGAZTO078957 GWHGAZTO029279 GWHGAZTO093207 GWHGAZTO059153 GWHGAZTO045498 GWHGAZTO006830 GWHGAZTO018651

MapMan bin: External stimuli response > pathogen > pattern-triggered immunity (PTI) network > fungal elicitor response > protein kinase (PBL27/RLCK185)
Identifier: 26.9.1.2.3
Parent bin: External stimuli response > pathogen > pattern-triggered immunity (PTI) network > fungal elicitor response
